Ligand: B6TWK8
Organism: Zea mays

Receptors in cell-cell communication lists:
A0A1D6I8A8: listed by PlantPhoneDB; from orthologs
A0A3L6E456: listed by PlantPhoneDB; from orthologs